RNA processing > mRNA silencing > miRNA pathway > pri-miRNA-DCL1 association factor (DAWDLE)
Pisum sativum, MapMan bin assignment (PLAZA 5.0)

Identifier: 16.9.2.2
Parent bin: RNA processing > mRNA silencing > miRNA pathway

Genes assigned to this bin (1):
- Psat5g183400
